Pathway: Peptidoglycan biosynthesis - Vibrio owensii
KEGG pathway vow00550
Organism: Vibrio owensii (Prokaryotes > Bacteria > other Gammaproteobacteria > Vibrio)
Derived from the reference map by orthology, which does not show that the pathway is active here.
Class: Metabolism > Glycan biosynthesis and metabolism

Reactions
* UDP-N-acetyl-alpha-D-glucosamine => UDP-N-acetyl-3-(1-carboxyvinyl)-D-glucosamine. Phosphoenolpyruvate + UDP-N-acetyl-alpha-D-glucosamine <=> UDP-N-acetyl-3-(1-carboxyvinyl)-D-glucosamine + Orthophosphate (R00660, EC 2.5.1.7). Catalysed by UDP-N-acetylglucosamine 1-carboxyvinyltransferase: A9237_10460.
* UDP-N-acetyl-3-(1-carboxyvinyl)-D-glucosamine => UDP-N-acetylmuramate. UDP-N-acetylmuramate + NAD+ <=> UDP-N-acetyl-3-(1-carboxyvinyl)-D-glucosamine + NADH + H+ (R03191, EC 1.3.1.98). Catalysed by UDP-N-acetylmuramate dehydrogenase: A9237_09050.
* UDP-N-acetylmuramate => UDP-N-acetylmuramoyl-L-alanine. ATP + UDP-N-acetylmuramate + L-Alanine <=> ADP + Orthophosphate + UDP-N-acetylmuramoyl-L-alanine (R03193, EC 6.3.2.8). Catalysed by UDP-N-acetylmuramate--alanine ligase: A9237_06085.
* UDP-N-acetylmuramoyl-L-alanine => UDP-N-acetylmuramoyl-L-alanyl-D-glutamate. ATP + UDP-N-acetylmuramoyl-L-alanine + D-Glutamate <=> ADP + Orthophosphate + UDP-N-acetylmuramoyl-L-alanyl-D-glutamate (R02783, EC 6.3.2.9). Catalysed by UDP-N-acetylmuramoylalanine--D-glutamate ligase: A9237_06100.
* UDP-N-acetylmuramoyl-L-alanyl-gamma-D-glutamyl-L-lysine + D-Alanyl-D-alanine => UDPMurNAc(oyl-L-Ala-D-gamma-Glu-L-Lys-D-Ala-D-Ala). ATP + UDP-N-acetylmuramoyl-L-alanyl-gamma-D-glutamyl-L-lysine + D-Alanyl-D-alanine <=> ADP + Orthophosphate + UDPMurNAc(oyl-L-Ala-D-gamma-Glu-L-Lys-D-Ala-D-Ala) (R04573, EC 6.3.2.10). Catalysed by UDP-N-acetylmuramoyl-tripeptide--D-alanyl-D-alanine ligase: murF (A9237_06110).
* UDPMurNAc(oyl-L-Ala-D-gamma-Glu-L-Lys-D-Ala-D-Ala) + di-trans,poly-cis-Undecaprenyl phosphate => MurAc(oyl-L-Ala-D-gamma-Glu-L-Lys-D-Ala-D-Ala)-diphospho-undecaprenol. UDPMurNAc(oyl-L-Ala-D-gamma-Glu-L-Lys-D-Ala-D-Ala) + di-trans,poly-cis-Undecaprenyl phosphate <=> UMP + MurAc(oyl-L-Ala-D-gamma-Glu-L-Lys-D-Ala-D-Ala)-diphospho-undecaprenol (R05629, EC 2.7.8.13). Catalysed by phospho-N-acetylmuramoyl-pentapeptide-transferase: A9237_06105.
* MurAc(oyl-L-Ala-D-gamma-Glu-L-Lys-D-Ala-D-Ala)-diphospho-undecaprenol => Undecaprenyl-diphospho-N-acetylmuramoyl-(N-acetylglucosamine)-L-alanyl-gamma-D-glutamyl-L-lysyl-D-alanyl-D-alanine. MurAc(oyl-L-Ala-D-gamma-Glu-L-Lys-D-Ala-D-Ala)-diphospho-undecaprenol + UDP-N-acetyl-alpha-D-glucosamine <=> Undecaprenyl-diphospho-N-acetylmuramoyl-(N-acetylglucosamine)-L-alanyl-gamma-D-glutamyl-L-lysyl-D-alanyl-D-alanine + UDP (R05662, EC 2.4.1.227). Catalysed by UDP-N-acetylglucosamine--N-acetylmuramyl-(pentapeptide) pyrophosphoryl-undecaprenol N-acetylglucosamine transferase: A9237_06090.
* UDP-N-acetylmuramoyl-L-alanyl-D-glutamate => UDP-N-acetylmuramoyl-L-alanyl-gamma-D-glutamyl-meso-2,6-diaminopimelate. ATP + UDP-N-acetylmuramoyl-L-alanyl-D-glutamate + meso-2,6-Diaminoheptanedioate <=> ADP + Orthophosphate + UDP-N-acetylmuramoyl-L-alanyl-gamma-D-glutamyl-meso-2,6-diaminopimelate (R02788, EC 6.3.2.13). Catalysed by UDP-N-acetylmuramoyl-L-alanyl-D-glutamate--2,6-diaminopimelate ligase: A9237_06115.
* UDP-N-acetylmuramoyl-L-alanyl-gamma-D-glutamyl-meso-2,6-diaminopimelate + D-Alanyl-D-alanine => UDP-N-acetylmuramoyl-L-alanyl-D-glutamyl-6-carboxy-L-lysyl-D-alanyl-D-alanine. ATP + UDP-N-acetylmuramoyl-L-alanyl-gamma-D-glutamyl-meso-2,6-diaminopimelate + D-Alanyl-D-alanine <=> ADP + Orthophosphate + UDP-N-acetylmuramoyl-L-alanyl-D-glutamyl-6-carboxy-L-lysyl-D-alanyl-D-alanine (R04617, EC 6.3.2.10). Catalysed by UDP-N-acetylmuramoyl-tripeptide--D-alanyl-D-alanine ligase: murF.
* UDP-N-acetylmuramoyl-L-alanyl-D-glutamyl-6-carboxy-L-lysyl-D-alanyl-D-alanine + di-trans,poly-cis-Undecaprenyl phosphate => Undecaprenyl-diphospho-N-acetylmuramoyl-L-alanyl-D-glutamyl-meso-2,6-diaminopimeloyl-D-alanyl-D-alanine. UDP-N-acetylmuramoyl-L-alanyl-D-glutamyl-6-carboxy-L-lysyl-D-alanyl-D-alanine + di-trans,poly-cis-Undecaprenyl phosphate <=> UMP + Undecaprenyl-diphospho-N-acetylmuramoyl-L-alanyl-D-glutamyl-meso-2,6-diaminopimeloyl-D-alanyl-D-alanine (R05630, EC 2.7.8.13). Catalysed by phospho-N-acetylmuramoyl-pentapeptide-transferase: A9237_06105.
* Undecaprenyl-diphospho-N-acetylmuramoyl-L-alanyl-D-glutamyl-meso-2,6-diaminopimeloyl-D-alanyl-D-alanine => Undecaprenyl-diphospho-N-acetylmuramoyl-(N-acetylglucosamine)-L-alanyl-D-glutamyl-meso-2,6-diaminopimeloyl-D-alanyl-D-alanine. Undecaprenyl-diphospho-N-acetylmuramoyl-L-alanyl-D-glutamyl-meso-2,6-diaminopimeloyl-D-alanyl-D-alanine + UDP-N-acetyl-alpha-D-glucosamine <=> Undecaprenyl-diphospho-N-acetylmuramoyl-(N-acetylglucosamine)-L-alanyl-D-glutamyl-meso-2,6-diaminopimeloyl-D-alanyl-D-alanine + UDP (R05032, EC 2.4.1.227). Catalysed by UDP-N-acetylglucosamine--N-acetylmuramyl-(pentapeptide) pyrophosphoryl-undecaprenol N-acetylglucosamine transferase: A9237_06090.
* UDP-N-acetyl-3-(1-carboxyvinyl)-D-glucosamine => UDP-N-acetylmuramate. UDP-N-acetylmuramate + NADP+ <=> UDP-N-acetyl-3-(1-carboxyvinyl)-D-glucosamine + NADPH + H+ (R03192, EC 1.3.1.98). Catalysed by UDP-N-acetylmuramate dehydrogenase: A9237_09050.
* D-Alanine <=> D-Alanyl-D-alanine. ATP + 2 D-Alanine <=> ADP + Orthophosphate + D-Alanyl-D-alanine (R01150, EC 6.3.2.4). Catalysed by D-alanine-D-alanine ligase: A9237_21000.
* trans,trans-Farnesyl diphosphate => di-trans,poly-cis-Undecaprenyl diphosphate. trans,trans-Farnesyl diphosphate + 8 Isopentenyl diphosphate <=> di-trans,poly-cis-Undecaprenyl diphosphate + 8 Diphosphate (R06447, EC 2.5.1.31). Catalysed by undecaprenyl diphosphate synthase: A9237_12470.
* di-trans,poly-cis-Undecaprenyl diphosphate => di-trans,poly-cis-Undecaprenyl phosphate. di-trans,poly-cis-Undecaprenyl diphosphate + H2O <=> di-trans,poly-cis-Undecaprenyl phosphate + Orthophosphate (R05627, EC 3.6.1.27). Catalysed by undecaprenyl-diphosphatase: A9237_06330.

Other genes on the map
* A9237_25065: monofunctional biosynthetic peptidoglycan transglycosylase [K03814; EC 2.4.99.28]
* A9237_09955: penicillin-sensitive transpeptidase [K05366; EC 2.4.99.28, 3.4.16.4]
* A9237_11425: penicillin-binding protein 1B [K05365; EC 2.4.99.28, 3.4.16.4]
* A9237_06095: cell division protein FtsW [K03588; EC 2.4.99.28]
* A9237_04800: rod shape-determining protein RodA [K05837; EC 2.4.99.28]
* A9237_26275: rod shape-determining protein RodA [K05837; EC 2.4.99.28]
* A9237_04795: penicillin-binding protein 2 [K05515; EC 3.4.16.4]
* A9237_11945: penicillin-binding protein 2 [K05515; EC 3.4.16.4]
* A9237_06120: peptidoglycan glycosyltransferase FtsI [K03587; EC 3.4.16.4]
* A9237_04810: D-alanyl-D-alanine carboxypeptidase [K07258; EC 3.4.16.4]
* A9237_23755: D-alanyl-D-alanine carboxypeptidase [K07258; EC 3.4.16.4]
* A9237_24880: D-alanyl-D-alanine carboxypeptidase [K07258; EC 3.4.16.4]
* A9237_11575: serine-type D-Ala-D-Ala carboxypeptidase [K07259; EC 3.4.16.4, 3.4.21.-]
